# KLF13
Organism: Homo sapiens

Predicted complexes listed under this subunit:
- RBM3, KLF13 [hu.MAP3]
- BNC2, CHCHD10, KLF13 [hu.MAP2]
- FGL1, FBXO38, ARB2A, KLF13 [hu.MAP]
- BNC2, ZNF579, CHCHD10, KLF13 [hu.MAP2]
- BNC2, CHCHD10, FIZ1, BAG1, KLF13 [hu.MAP2]
- BNC2, ZNF579, CHCHD10, BAG1, KLF13 [hu.MAP2]
- LBR, BNC2, ZNF579, CHCHD10, BAG1, KLF13 [hu.MAP2]
- HOXA9, HES1, HES6, SP140L, GPATCH2L, KLF13 [hu.MAP3]
- LCMT2, FGL1, NAA35, FBXO38, TEDC2, ARB2A, TBC1D10A, LSG1, TSR3, KLF13 [hu.MAP]
- TNFSF12, HOXA9, FOXE3, HES1, FBXO33, HES6, SP140L, GPATCH2L, KLF13, CHCHD2 [hu.MAP3]
- LCMT2, FGL1, PPIL2, AARS2, NAA35, FBXO38, TEDC2, PTGR3, ARB2A, TBC1D10A, TUBE1, TUBD1, PRR12, KLF13 [hu.MAP]